Regulon: 676727984 targets
Species: Sisymbrium irio
Database: PlantRegMap
Method: promoter scan with the factor's binding motif, no further support

Genes with the motif in their promoter (989):
676695210, 676695254, 676695262, 676695384, 676695416, 676695442, 676695488, 676695538, 676695654, 676695692, 676695788, 676695794, 676695852, 676695960, 676695968, 676695992, 676696052, 676696144, 676696292, 676696312, 676696340, 676696358, 676696520, 676696570, 676696632,
676696824, 676696862, 676697032, 676697052, 676697384, 676697396, 676697470, 676697474, 676697496, 676697518, 676697526, 676697534, 676697606, 676697622, 676697652, 676697726, 676697742, 676697934, 676698136, 676698270, 676698440, 676698508, 676698550, 676698690, 676698990,
676699042, 676699104, 676699272, 676699298, 676699306, 676699374, 676699578, 676699628, 676699658, 676699836, 676699934, 676699978, 676700090, 676700100, 676700428, 676700470, 676700478, 676700538, 676700554, 676700562, 676700594, 676700640, 676700770, 676700992, 676701150,
676701160, 676701510, 676701648, 676701664, 676701682, 676701894, 676701946, 676701962, 676701978, 676702020, 676702232, 676702244, 676702372, 676702504, 676702708, 676703036, 676703042, 676703044, 676703296, 676703490, 676703504, 676703676, 676703770, 676703822, 676703962,
676704200, 676704516, 676704536, 676704586, 676704602, 676704606, 676704806, 676704824, 676705088, 676705142, 676705254, 676705294, 676705314, 676705572, 676705886, 676705888, 676705890, 676705928, 676705988, 676706048, 676706052, 676706066, 676706234, 676706332, 676706342,
676706370, 676706450, 676706592, 676706700, 676706824, 676707014, 676707158, 676707480, 676707498, 676707568, 676707700, 676707814, 676707834, 676707946, 676708006, 676708188, 676708594, 676708704, 676708710, 676709124, 676709246, 676709270, 676709390, 676709452, 676709458,
676709498, 676709536, 676709576, 676709636, 676709666, 676709736, 676709764, 676709932, 676710126, 676710154, 676710158, 676710192, 676710264, 676710342, 676710454, 676710634, 676710836, 676710932, 676711020, 676711134, 676711424, 676711430, 676711498, 676711622, 676711744,
676711804, 676711928, 676711942, 676711954, 676711998, 676712018, 676712056, 676712176, 676712200, 676712456, 676712518, 676712524, 676712526, 676712602, 676712858, 676713226, 676713356, 676713390, 676713486, 676713490, 676713534, 676713608, 676713750, 676713828, 676713926,
676713996, 676714178, 676714222, 676714256, 676714258, 676714262, 676714264, 676714484, 676714566, 676714722, 676714738, 676714742, 676714820, 676715028, 676715244, 676715570, 676715752, 676715800, 676716032, 676716050, 676716056, 676716060, 676716146, 676716148, 676716188,
676716622, 676716716, 676716960, 676717102, 676717182, 676717362, 676717486, 676717508, 676717534, 676718080, 676718280, 676718328, 676718424, 676718654, 676718770, 676718830, 676718832, 676718912, 676718978, 676718988, 676719018, 676719204, 676719240, 676719340, 676719390,
676719432, 676719718, 676719806, 676719846, 676719908, 676720054, 676720058, 676720078, 676720080, 676720124, 676720126, 676720130, 676720152, 676720168, 676720248, 676720280, 676720318, 676720506, 676720630, 676720826, 676720920, 676721430, 676721500, 676721502, 676721520,
676721610, 676721670, 676721672, 676721808, 676721820, 676722004, 676722310, 676722350, 676722382, 676722426, 676722494, 676722624, 676722700, 676722884, 676722908, 676722954, 676722984, 676723198, 676723228, 676723422, 676723628, 676723650, 676723692, 676723694, 676723936,
676724018, 676724044, 676724218, 676724220, 676724250, 676724254, 676724256, 676724282, 676724358, 676724406, 676724436, 676724534, 676724612, 676724646, 676724740, 676724922, 676725126, 676725202, 676725384, 676725408, 676725584, 676725760, 676725790, 676725816, 676726048,
676726302, 676726420, 676726800, 676726892, 676727192, 676727336, 676727420, 676727476, 676727550, 676727596, 676727712, 676727788, 676727878, 676728040, 676728052, 676728086, 676728218, 676728226, 676728234, 676728236, 676728418, 676728536, 676728692, 676728748, 676728764,
676728854, 676728884, 676729128, 676729168, 676729784, 676729860, 676729984, 676729996, 676730008, 676730174, 676730318, 676730524, 676730658, 676730820, 676730862, 676731028, 676731162, 676731474, 676731502, 676731578, 676731810, 676731852, 676731854, 676731912, 676731930,
676731986, 676732050, 676732284, 676732312, 676732400, 676732450, 676732600, 676732798, 676732862, 676732924, 676733008, 676733016, 676733072, 676733184, 676733326, 676733366, 676733858, 676734260, 676734422, 676734450, 676734452, 676734496, 676734566, 676734662, 676734664,
676734726, 676735054, 676735232, 676735336, 676735680, 676735758, 676735852, 676736044, 676736102, 676736226, 676736296, 676736336, 676736406, 676736498, 676736556, 676736570, 676736680, 676736890, 676736898, 676736978, 676737280, 676737314, 676737316, 676737566, 676737574,
676737668, 676737670, 676737984, 676738114, 676738134, 676738472, 676738510, 676738656, 676738850, 676738894, 676738970, 676739018, 676739116, 676739198, 676739476, 676739608, 676739626, 676739648, 676739762, 676740024, 676740066, 676740182, 676740310, 676740388, 676740616,
676740840, 676740906, 676741202, 676741290, 676741350, 676741358, 676741374, 676741456, 676741462, 676741722, 676741926, 676742090, 676742164, 676742486, 676742526, 676742528, 676742758, 676742998, 676743110, 676743206, 676743240, 676743262, 676743300, 676743302, 676743488,
676743524, 676743656, 676743706, 676743752, 676743828, 676744018, 676744268, 676744520, 676744562, 676744884, 676744968, 676744984, 676744994, 676745002, 676745096, 676745224, 676745272, 676745490, 676745582, 676745602, 676745622, 676745670, 676745672, 676745890, 676746070,
676746116, 676746120, 676746224, 676746456, 676746472, 676746652, 676746654, 676746864, 676746866, 676746912, 676747060, 676747062, 676747066, 676747218, 676747268, 676747368, 676747426, 676747492, 676747546, 676747566, 676747588, 676747630, 676747646, 676747662, 676747740,
676747810, 676748468, 676748474, 676748504, 676748524, 676748884, 676748986, 676749012, 676749448, 676749572, 676750070, 676750208, 676750254, 676750414, 676750430, 676750558, 676750590, 676750798, 676750890, 676750896, 676750930, 676750978, 676750996, 676751188, 676751358,
676751568, 676751574, 676751576, 676751698, 676751874, 676751978, 676752012, 676752384, 676752672, 676752874, 676752896, 676753000, 676753032, 676753044, 676753254, 676753288, 676753630, 676753668, 676753778, 676753796, 676753890, 676754050, 676754286, 676754328, 676754454,
676754620, 676754652, 676754894, 676755036, 676755630, 676755688, 676755896, 676756194, 676756324, 676756460, 676756502, 676756590, 676756644, 676756678, 676756686, 676756754, 676756944, 676756974, 676756976, 676757054, 676757152, 676757158, 676757192, 676757540, 676757566,
676757786, 676757818, 676758040, 676758254, 676758296, 676758324, 676758370, 676758482, 676758564, 676758606, 676758774, 676758790, 676758896, 676758986, 676759004, 676759094, 676759504, 676759630, 676759902, 676759904, 676760180, 676760230, 676760290, 676760336, 676760356,
676760444, 676760468, 676760484, 676760508, 676760682, 676760710, 676760746, 676761102, 676761104, 676761158, 676761350, 676761376, 676761384, 676761474, 676761494, 676761512, 676761596, 676761598, 676761634, 676761676, 676761678, 676761680, 676761766, 676761864, 676761902,
676762042, 676762094, 676762104, 676762110, 676762146, 676762238, 676762286, 676762584, 676762760, 676762870, 676762908, 676763288, 676763524, 676763526, 676763574, 676763628, 676763640, 676763796, 676763826, 676763828, 676763846, 676764042, 676764134, 676764144, 676764280,
676764324, 676764504, 676764556, 676764652, 676764810, 676764914, 676764930, 676764936, 676765056, 676765082, 676765270, 676765318, 676765424, 676765662, 676765792, 676765850, 676766160, 676766496, 676766600, 676766650, 676766724, 676766772, 676766792, 676766854, 676766962,
676766966, 676766990, 676767108, 676767142, 676767496, 676767498, 676767596, 676767766, 676767772, 676767834, 676767848, 676767948, 676767954, 676767956, 676768084, 676768094, 676768128, 676768154, 676768160, 676768260, 676768410, 676768418, 676768470, 676768680, 676768684,
676768850, 676768920, 676769080, 676769186, 676769236, 676769396, 676769592, 676769690, 676769828, 676769970, 676770288, 676770354, 676770448, 676770486, 676770522, 676770668, 676770686, 676770802, 676770918, 676770970, 676771024, 676771096, 676771114, 676771296, 676771494,
676771674, 676771706, 676771740, 676772010, 676772074, 676772106, 676772108, 676772130, 676772132, 676772134, 676772158, 676772400, 676772562, 676772582, 676772968, 676773296, 676773338, 676773462, 676773482, 676773544, 676773824, 676774022, 676774108, 676774154, 676774288,
676774476, 676774506, 676774516, 676774700, 676774758, 676774806, 676774910, 676774942, 676775040, 676775054, 676775056, 676775206, 676775208, 676775214, 676775366, 676775504, 676775528, 676775648, 676775688, 676775790, 676776060, 676776066, 676776490, 676776702, 676776826,
676776872, 676776902, 676777078, 676777140, 676777298, 676777348, 676777550, 676777752, 676777806, 676777828, 676777912, 676777942, 676778196, 676778198, 676778260, 676778300, 676778312, 676778356, 676778384, 676778598, 676778638, 676778736, 676778822, 676779036, 676779090,
676779104, 676779158, 676779198, 676779230, 676779262, 676779524, 676779568, 676779594, 676779648, 676779680, 676779840, 676779848, 676779900, 676780358, 676780522, 676780606, 676780740, 676780788, 676781102, 676781158, 676781160, 676781162, 676781204, 676781290, 676781336,
676781756, 676781940, 676782014, 676782036, 676782070, 676782118, 676782186, 676782210, 676782436, 676782686, 676782768, 676782858, 676782950, 676783268, 676783316, 676783338, 676783340, 676783398, 676783428, 676783468, 676783500, 676783676, 676783778, 676783810, 676783812,
676784020, 676784068, 676784178, 676784180, 676784200, 676784262, 676784272, 676784334, 676784658, 676784670, 676784674, 676784862, 676784928, 676785058, 676785076, 676785086, 676785152, 676785160, 676785200, 676785358, 676785528, 676785558, 676785578, 676785612, 676785852,
676785866, 676785868, 676785916, 676786052, 676786056, 676786168, 676786336, 676786398, 676786422, 676786586, 676786860, 676786958, 676787126, 676787520, 676787530, 676787548, 676787572, 676787604, 676787608, 676787614, 676787722, 676787734, 676787744, 676787764, 676787930,
676788032, 676788286, 676788288, 676788376, 676788416, 676788678, 676788768, 676788780, 676789040, 676789276, 676789366, 676789608, 676789618, 676789838, 676790084, 676790230, 676790336, 676790738, 676790766, 676790788, 676790810, 676790886, 676790976, 676791252, 676791332,
676791428, 676791644, 676791742, 676791860, 676791892, 676791918, 676791954, 676792080, 676792148, 676792216, 676792300, 676792382, 676792786, 676792938, 676793084, 676793092, 676793200, 676793290, 676793304, 676793350, 676793418, 676793518, 676793528, 676793562, 676793662,
676793788, 676793962, 676793986, 676794118, 676794144, 676794534, 676794650, 676794684, 676794756, 676794814, 676794828, 676794908, 676794918, 676795044
